Organism: Aspergillus wentii DTO 134E9. Proteins placed by automatic annotation (unreviewed entries).

Sub-pathway: (R)-lactate from methylglyoxal
Step 2 of 2: hydroxyacylglutathione hydrolase (EC 3.1.2.6). Genes: ASPWEDRAFT_39018 (A0A1L9RQX9)
  an S-(2-hydroxyacyl)glutathione + H2O = a 2-hydroxy carboxylate + glutathione + H(+) [RHEA:21864]

Not placed at a step:
Other members. Genes: ASPWEDRAFT_164625 (A0A1L9R6A9)

Pathway: methylglyoxal degradation (secondary metabolite metabolism) in Aspergillus wentii DTO 134E9.
